Cysteine Metabolism in Azospirillum brasilense Sp 7
Subsystem of EMBL GEMs Azospirillum brasilense Sp 7, a genome-scale metabolic model of Azospirillum brasilense Sp 7. It holds 10 reactions and 20 genes.
The model file names no subsystems; reactions are grouped by the subsystem or pathway that their identifiers have in BiGG, VMH, KEGG or MetaCyc, so a group may be only a fragment of its pathway.

reaction | equation | compartment | EC | gene rule | PMID
AMPTASECG: Alanyl aminopeptidase (cys-gly) | Cys-Gly + H2O → L-Cysteine + Glycine | cytosol | 3.4.13.18 | OH82_RS29010 [WP_035676750_1] or OH82_RS25035 [WP_059398923_1] or pepN [WP_059399221_1] | -
CYSDS: Cysteine Desulfhydrase | L-Cysteine + H2O → Hydrogen sulfide + Ammonium + Pyruvate | cytosol | 4.4.1.8 | metC [WP_035673799_1] | -
CYSS: Cysteine synthase | O-Acetyl-L-serine + Hydrogen sulfide → Acetate + L-Cysteine + H+ | cytosol | 2.5.1.65 | cysK [WP_035669937_1] or OH82_RS04115 [WP_035673815_1] or OH82_RS26775 [WP_035675027_1] or OH82_RS07255 [WP_035683056_1] | -
SADT2: Sulfate adenyltransferase | ATP + GTP + H2O + Sulfate → Adenosine 5'-phosphosulfate + GDP + Phosphate + Diphosphate | cytosol | 2.7.7.4 | tuf [WP_035675071_1] | -
ADSK: Adenylyl-sulfate kinase | Adenosine 5'-phosphosulfate + ATP → ADP + H+ + 3'-Phosphoadenylyl sulfate | cytosol | 2.7.1.25 | OH82_RS24660 [WP_035671184_1] | -
PAPSR: Phosphoadenylyl-sulfate reductase (thioredoxin) | 3'-Phosphoadenylyl sulfate + Reduced thioredoxin → 2 H+ + Adenosine 3',5'-bisphosphate + Sulfite + Oxidized thioredoxin | cytosol | 1.8.4.8 | OH82_RS14300 [WP_035669316_1] or trxA [WP_035669691_1] or OH82_RS23735 [WP_035674619_1] | -
BPNT: 3',5'-bisphosphate nucleotidase | H2O + Adenosine 3',5'-bisphosphate → AMP + Phosphate | cytosol | 3.1.3.7 | cysQ [WP_014240596_1] or surE [WP_035676270_1] | -
PAPSR2: Phosphoadenylyl-sulfate reductase (glutaredoxin) | Glutaredoxin (reduced) + 3'-Phosphoadenylyl sulfate → Glutaredoxin (oxidized) + 2 H+ + Adenosine 3',5'-bisphosphate + Sulfite | cytosol | 1.8.4.8 | grxC [WP_014239199_1] or grxD [WP_014239508_1] | -
SERAT: Serine O-acetyltransferase | Acetyl-CoA + L-Serine ⇌ O-Acetyl-L-serine + CoA | cytosol | 2.3.1.30 | cysE [WP_035672217_1] or cysE [WP_051140934_1] or WP_079285761.1 | -
SLCYSS: O-acetyl-L-serine sulfhydrylase | O-Acetyl-L-serine + Thiosulfate → Acetate + S-Sulfo-L-cysteine | cytosol | 2.5.1.47 | fliI [WP_035678576_1] | -

Genes: OH82_RS24660, OH82_RS29010, OH82_RS25035, pepN, cysQ, surE, metC, cysK, OH82_RS04115, OH82_RS26775, OH82_RS07255, OH82_RS14300, trxA, OH82_RS23735, grxC, grxD, tuf, cysE, WP_079285761.1, fliI